TRNA-queuosine biosynthesis in Moheibacter sediminis

Class: tRNA modification. Proteins placed by automatic annotation (unreviewed entries).

Member: tRNA-guanosine(34) preQ1 transglycosylase (EC 2.4.2.29). Genes: tgt (SAMN06296427_101150, A0A1W1YAX1)
  7-aminomethyl-7-carbaguanine + guanosine(34) in tRNA = 7-aminomethyl-7-carbaguanosine(34) in tRNA + guanine [RHEA:24104]
Member: S-adenosylmethionine:tRNA ribosyltransferase-isomerase (EC 2.4.99.17). Genes: queA (SAMN06296427_102401, A0A1W1ZD44)
  7-aminomethyl-7-carbaguanosine(34) in tRNA + S-adenosyl-L-methionine = epoxyqueuosine(34) in tRNA + adenine + L-methionine + 2 H(+) [RHEA:32155]
Member: epoxyqueuosine reductase (EC 1.17.99.6). Genes: queG (SAMN06296427_103191, A0A1W1ZSK5)
  epoxyqueuosine(34) in tRNA + AH2 = queuosine(34) in tRNA + A + H2O [RHEA:32159]
